Organism: Mus musculus (translated from human by orthology)
Evidence: text mining, prediction, high-throughput screens or automatic expansion of pathway diagrams; not curated as such by hand

Text-mined or predicted regulation:
- Transcription factors without a cited paper, each regulates transcription of [this gene product]: Ctcf, E2f4, Egr1, Ets1, Tp53 [PAZAR, DoRothEA confidence D]; Kmt2a [ReMap, DoRothEA confidence D]

Target: Gpr150
Identifier: Q8BL07
Protein name: Probable G protein-coupled receptor 150